# Lipopolysaccharide biosynthesis - Actinobacillus delphinicola
KEGG pathway adp00540
Organism: Actinobacillus delphinicola (Prokaryotes > Bacteria > other Gammaproteobacteria > Actinobacillus)
The steps and any description are KEGG's general ones. This genome's genes are matched to them by orthology.
Class: Metabolism > Glycan biosynthesis and metabolism

Lipopolysaccharide (LPS) is the major component of the outer membrane of Gram-negative bacteria consisting of three domains: a hydrophobic anchor called lipid A, a non-repeating core oligosaccharide (OS) and a repetitive glycan polymer called O-antigen or O-polysaccharide (O-PS). The enzymes for the biosynthesis of lipid A are well conserved among Gram-negative bacterial species. The core OS connecting lipid A with O-antigen is divided into inner and outer parts. Five core types, K-12 and R1-R4, are identified in Escherichia coli, with the common inner part composed of Kdo (ketodeoxyoctulosonic acid) and Hep (heptose) residues and the outer part made of various sugar residues. O-antigen is the most variable part used for serotyping of pathogenic Escherichia coli, where about 170 types are known. All three domains are involved in toxicity, pathogenicity, antimicrobial resistance and other activities.

KDO2-lipid A biosynthesis, Raetz pathway, LpxL-LpxM type (module M00060, complete in this genome):
1. UDP-N-acetyl-alpha-D-glucosamine => UDP-3-O-(3-hydroxytetradecanoyl)-N-acetylglucosamine. (3R)-3-Hydroxytetradecanoyl-[acyl-carrier protein] + UDP-N-acetyl-alpha-D-glucosamine <=> Acyl-carrier protein + UDP-3-O-(3-hydroxytetradecanoyl)-N-acetylglucosamine (R04567, EC 2.3.1.129). Catalysed by UDP-N-acetylglucosamine acyltransferase: lpxA (NCTC12871_01516).
2. UDP-3-O-(3-hydroxytetradecanoyl)-N-acetylglucosamine => UDP-3-O-(3-hydroxytetradecanoyl)-D-glucosamine. UDP-3-O-(3-hydroxytetradecanoyl)-N-acetylglucosamine + H2O <=> UDP-3-O-(3-hydroxytetradecanoyl)-D-glucosamine + Acetate (R04587, EC 3.5.1.108). Catalysed by UDP-3-O-[3-hydroxymyristoyl] N-acetylglucosamine deacetylase: lpxC (NCTC12871_01072).
3. UDP-3-O-(3-hydroxytetradecanoyl)-D-glucosamine => UDP-2,3-bis(3-hydroxytetradecanoyl)glucosamine. UDP-3-O-(3-hydroxytetradecanoyl)-D-glucosamine + (3R)-3-Hydroxytetradecanoyl-[acyl-carrier protein] <=> UDP-2,3-bis(3-hydroxytetradecanoyl)glucosamine + Acyl-carrier protein (R04550, EC 2.3.1.191). Catalysed by UDP-3-O-[3-hydroxymyristoyl] glucosamine N-acyltransferase: lpxD (NCTC12871_00186).
4. UDP-2,3-bis(3-hydroxytetradecanoyl)glucosamine => Lipid X. UDP-2,3-bis(3-hydroxytetradecanoyl)glucosamine + H2O <=> UMP + Lipid X (R04549, EC 3.6.1.54). Catalysed by UDP-2,3-diacylglucosamine hydrolase: lpxH (NCTC12871_00176).
5. UDP-2,3-bis(3-hydroxytetradecanoyl)glucosamine + Lipid X => Lipid A disaccharide. UDP-2,3-bis(3-hydroxytetradecanoyl)glucosamine + Lipid X <=> UDP + Lipid A disaccharide (R04606, EC 2.4.1.182). Catalysed by lipid-A-disaccharide synthase: lpxB (NCTC12871_01517).
6. Lipid A disaccharide => 2,3,2'3'-Tetrakis(3-hydroxytetradecanoyl)-D-glucosaminyl-1,6-beta-D-glucosamine 1,4'-bisphosphate. ATP + Lipid A disaccharide <=> ADP + 2,3,2'3'-Tetrakis(3-hydroxytetradecanoyl)-D-glucosaminyl-1,6-beta-D-glucosamine 1,4'-bisphosphate (R04657, EC 2.7.1.130). Catalysed by tetraacyldisaccharide 4'-kinase: lpxK (NCTC12871_01363).
7. 2,3,2'3'-Tetrakis(3-hydroxytetradecanoyl)-D-glucosaminyl-1,6-beta-D-glucosamine 1,4'-bisphosphate => 3-Deoxy-D-manno-octulosonyl-lipid IV(A). 2,3,2'3'-Tetrakis(3-hydroxytetradecanoyl)-D-glucosaminyl-1,6-beta-D-glucosamine 1,4'-bisphosphate + CMP-3-deoxy-D-manno-octulosonate <=> 3-Deoxy-D-manno-octulosonyl-lipid IV(A) + CMP (R04658, EC 2.4.99.12). Catalysed by 3-deoxy-D-manno-octulosonic-acid transferase: waaA (NCTC12871_01254).
8. 3-Deoxy-D-manno-octulosonyl-lipid IV(A) => KDO2-lipid IVA. 3-Deoxy-D-manno-octulosonyl-lipid IV(A) + CMP-3-deoxy-D-manno-octulosonate <=> KDO2-lipid IVA + CMP (R05074, EC 2.4.99.13). Catalysed by 3-deoxy-D-manno-octulosonic-acid transferase: waaA.
9. KDO2-lipid IVA => Lauroyl-KDO2-lipid IV(A). Dodecanoyl-[acyl-carrier protein] + KDO2-lipid IVA <=> Lauroyl-KDO2-lipid IV(A) + Acyl-carrier protein (R05146, EC 2.3.1.241). Catalysed by Kdo2-lipid IVA lauroyltransferase/acyltransferase: lpxL (NCTC12871_01671).
10. Lauroyl-KDO2-lipid IV(A) => KDO2-lipid A. Tetradecanoyl-[acp] + Lauroyl-KDO2-lipid IV(A) <=> KDO2-lipid A + Acyl-carrier protein (R05075, EC 2.3.1.243). Catalysed by lauroyl-Kdo2-lipid IVA myristoyltransferase: msbB (NCTC12871_00096).

Further reactions:
- 3-Deoxy-D-manno-octulosonyl-lipid IV(A) => 4-O-Phospho-alpha-Kdo-(2->6)-lipid IVA. 3-Deoxy-D-manno-octulosonyl-lipid IV(A) + ATP <=> 4-O-Phospho-alpha-Kdo-(2->6)-lipid IVA + ADP (R09767, EC 2.7.1.166). Catalysed by 3-deoxy-D-manno-octulosonic acid kinase: kdkA (NCTC12871_01303).
- (9Z)-Hexadec-9-enoyl-KDO2-lipid IV(A) => Palmitoleoyl-myristoyl-KDO2-lipid A. Tetradecanoyl-[acp] + (9Z)-Hexadec-9-enoyl-KDO2-lipid IV(A) <=> Palmitoleoyl-myristoyl-KDO2-lipid A + Acyl-carrier protein (R12197, EC 2.3.1.243). Catalysed by lauroyl-Kdo2-lipid IVA myristoyltransferase: msbB.
- Octadecanoyl-[acyl-carrier protein] + H. pylori KDO2-lipid IVA <=> Stearoyl-KDO2-lipid IVA + Acyl-carrier protein (R12193, EC 2.3.1.-). Catalysed by Kdo2-lipid IVA lauroyltransferase/acyltransferase: lpxL.
- 3-Deoxy-D-manno-octulosonyl-lipid IV(A) + CMP-3-deoxy-D-manno-octulosonate <=> Di[3-deoxy-D-manno-octulosonyl]-lipid IV(A) + CMP (R06285, EC 2.4.99.13). Catalysed by 3-deoxy-D-manno-octulosonic-acid transferase: waaA.

Other genes on the map:
- rfaF (NCTC12871_00680): lipopolysaccharide heptosyltransferase II [K02843; EC 2.4.99.24]

Modules complete in this genome:
- KDO2-lipid A biosynthesis, Raetz pathway, LpxL-LpxM type (M00060)
